# Carbon fixation pathways in prokaryotes - Candidatus Sulfurimonas marisnigri
KEGG pathway smas00720
Organism: Candidatus Sulfurimonas marisnigri (Prokaryotes > Bacteria > Campylobacterota > Sulfurimonas)
Genes are placed on KEGG's reference pathway by orthology. The organism may not use every step.
Class: Metabolism > Energy metabolism

Carbon fixation is an important pathway for autotrophs living in various environments. Plants and cyanobacteria fix CO2 as organic compounds using solar energy mainly by the reductive pentose phosphate cycle (also called Calvin cycle, Calvin-Benson cycle, or Calvin-Benson-Bassham cycle). There are, at least, five additional carbon fixation pathways known to exist in autotrophic bacteria and archaea, which differ in reducing compounds, energy source, and oxygen sensitivity of enzymes. (i) The reductive citric acid cycle (Arnon-Buchanan cycle) is found in microaerophiles and anaerobes, such as green sulfur bacteria. In one complete turn of this cycle, four molecules of CO2 are fixed by the enzymes that are sensitive to oxygen, resulting in the production of one molecule of oxaloacetate, which is itself an intermediate of the cycle. (ii) The reductive acetyl-CoA pathway (Wood-Ljungdahl pathway) is found in strictly anaerobic bacteria and archaea (Proteobacteria, Planctomycetes, Spirochaetes, and Euryarchaeota), some of which are methane-forming. A bifunctional enzyme, carbon monoxide dehydrogenase/acetyl-CoA synthase, catalyzes the reactions from CO2 to CO and from CO2 to a methyl group, and then to generate acetyl-CoA. (iii) The 3-hydroxypropionate bicycle is found in some green non-sulphur bacteria of the family Chloroflexaceae. In one complete turn of this bicycle, three molecules of bicarbonate are converted into one molecule of pyruvate. In addition, this bicycle provides the secondary benefit of useful intermediates for biosynthesis: acetyl-CoA, glyoxylate, and succinyl-CoA. (iv) The hydroxypropionate-hydroxybutyrate cycle is found in aerobic Crenarchaeota, Acidianus, Metallosphaera, and Sulfolobales. Some of the intermediates and the carboxylation reactions are the same as in the 3-hydroxypropionate bicycle. One complete turn of this cycle generates two molecules of acetyl-CoA, one of which is reutilized in the the cycle and the other is removed for cell material biosynthesis. (v) The dicarboxylate-hydroxybutyrate cycle was named after its intermediates: succinate (a kind of dicarboxylate) and hydroxybutyrate. This cycle has been found only in Ignicoccus hospitals, a strictly anaerobic hyperthermophilic archaea. Recent genome study suggests that this cycle may exist in Desulfurococcales (to which Ignicoccus belongs) and Thermoproteales (a taxon close to the origin of archaea). The first half of the cycle, from acetyl-CoA to succinate-CoA, corresponds to the reductive citric acid cycle and the latter half of the cycle, from succinate-CoA to two molecules of acetyl-CoA, corresponds to the hydroxypropionate-hydroxybutyrate cycle.

## Reductive citrate cycle (Arnon-Buchanan cycle) (module M00173, complete in this genome)
Step 1: Acetyl-CoA => Pyruvate. 2 Reduced ferredoxin + Acetyl-CoA + CO2 + 2 H+ <=> 2 Oxidized ferredoxin + Pyruvate + CoA (R01196, EC 1.2.7.1, 1.2.7.11). Catalysed by pyruvate ferredoxin oxidoreductase alpha subunit: HUE87_03685, HUE87_03775, HUE87_11520; pyruvate ferredoxin oxidoreductase beta subunit: HUE87_03690, HUE87_03780, HUE87_11515; pyruvate ferredoxin oxidoreductase delta subunit: HUE87_03700, HUE87_03765, HUE87_11525; pyruvate ferredoxin oxidoreductase gamma subunit: HUE87_03695, HUE87_03785, HUE87_11530; 2-oxoglutarate/2-oxoacid ferredoxin oxidoreductase subunit alpha: HUE87_06710; 2-oxoglutarate/2-oxoacid ferredoxin oxidoreductase subunit beta: HUE87_06705.
Step 2: Pyruvate => Phosphoenolpyruvate. ATP + Pyruvate + H2O <=> AMP + Phosphoenolpyruvate + Orthophosphate (R00199, EC 2.7.9.2). Catalysed by pyruvate, water dikinase: ppsA (HUE87_00360).
Step 3: Phosphoenolpyruvate => Oxaloacetate. Reaction R00345. No gene is listed for this step.
- Alternative to steps 2-3: Pyruvate => Oxaloacetate. ATP + Pyruvate + HCO3- <=> ADP + Orthophosphate + Oxaloacetate (R00344, EC 6.4.1.1). Catalysed by pyruvate carboxylase subunit A: HUE87_03335; pyruvate carboxylase subunit B: HUE87_07645.
Step 4: Oxaloacetate => (S)-Malate. (S)-Malate + NAD+ <=> Oxaloacetate + NADH + H+ (R00342, EC 1.1.1.37). Catalysed by malate dehydrogenase: mdh (HUE87_06735).
Step 5: (S)-Malate <=> Fumarate. (S)-Malate <=> Fumarate + H2O (R01082, EC 4.2.1.2). Catalysed by fumarate hydratase, class II: fumC (HUE87_06730).
Step 6: Fumarate <=> Succinate. Quinone + Succinate <=> Hydroquinone + Fumarate (R02164, EC 1.3.5.1). Catalysed by succinate dehydrogenase flavoprotein subunit: HUE87_06120; succinate dehydrogenase flavoprotein subunit: HUE87_06145; succinate dehydrogenase iron-sulfur subunit: HUE87_06140; succinate dehydrogenase cytochrome b subunit: HUE87_06135; succinate dehydrogenase iron-sulfur subunit: HUE87_06115; succinate dehydrogenase subunit C: HUE87_06125. Alternatively: Succinate + NAD+ <=> Fumarate + NADH + H+ (R00402, EC 1.3.1.6). Catalysed by NADH-dependent fumarate reductase subunit A: HUE87_00215.
Step 7: Succinate => Succinyl-CoA. ATP + Succinate + CoA <=> ADP + Orthophosphate + Succinyl-CoA (R00405, EC 6.2.1.5). Catalysed by succinyl-CoA synthetase alpha subunit: sucD (HUE87_06720); succinyl-CoA synthetase beta subunit: sucC (HUE87_06725).
Step 8: Succinyl-CoA => 2-Oxoglutarate. 2 Reduced ferredoxin + Succinyl-CoA + CO2 + 2 H+ <=> 2 Oxidized ferredoxin + 2-Oxoglutarate + CoA (R01197, EC 1.2.7.11, 1.2.7.3). Catalysed by 2-oxoglutarate/2-oxoacid ferredoxin oxidoreductase subunit alpha: HUE87_06710; 2-oxoglutarate/2-oxoacid ferredoxin oxidoreductase subunit beta: HUE87_06705; 2-oxoglutarate ferredoxin oxidoreductase subunit delta: HUE87_06715; 2-oxoglutarate ferredoxin oxidoreductase subunit gamma: HUE87_06700.
Step 9: 2-Oxoglutarate => Isocitrate. Isocitrate + NADP+ <=> 2-Oxoglutarate + CO2 + NADPH + H+ (R00267, EC 1.1.1.42). Catalysed by isocitrate dehydrogenase: HUE87_06740.
Step 10: Isocitrate => cis-Aconitate. Isocitrate <=> cis-Aconitate + H2O (R01900, EC 4.2.1.3). Catalysed by aconitate hydratase 2 / 2-methylisocitrate dehydratase: acnB (HUE87_06770).
Step 11: cis-Aconitate => Citrate. Citrate <=> cis-Aconitate + H2O (R01325, EC 4.2.1.3). Catalysed by aconitate hydratase 2 / 2-methylisocitrate dehydratase: acnB.
Step 12: Citrate => (3S)-Citryl-CoA. Reaction R01322. No gene is listed for this step.
Step 13: (3S)-Citryl-CoA => Oxaloacetate + Acetyl-CoA. Reaction R00354. No gene is listed for this step.
- Alternative to steps 12-13: Citrate => Acetyl-CoA. ATP + Citrate + CoA <=> ADP + Orthophosphate + Acetyl-CoA + Oxaloacetate (R00352, EC 2.3.3.8). Catalysed by ATP-citrate lyase alpha-subunit: HUE87_02920; ATP-citrate lyase beta-subunit: HUE87_02915.

## Phosphate acetyltransferase-acetate kinase pathway, acetyl-CoA => acetate (module M00579, complete in this genome)
Step 1: Acetyl-CoA <=> Acetyl phosphate. Acetyl-CoA + Orthophosphate <=> CoA + Acetyl phosphate (R00230, EC 2.3.1.8). Catalysed by phosphate acetyltransferase: pta (HUE87_09570).
Step 2: Acetyl phosphate <=> Acetate. ATP + Acetate <=> ADP + Acetyl phosphate (R00315, EC 2.7.2.1). Catalysed by acetate kinase: HUE87_09565.

## Further reactions
- Acetyl-CoA => Malonyl-CoA. ATP + Acetyl-CoA + HCO3- <=> ADP + Orthophosphate + Malonyl-CoA (R00742, EC 6.4.1.2). Catalysed by acetyl-CoA carboxylase carboxyl transferase subunit alpha: accA (HUE87_09995); acetyl-CoA carboxylase carboxyl transferase subunit beta: HUE87_07045.
- CO2 => Formate. Formate + NADP+ <=> CO2 + NADPH + H+ (R00134, EC 1.17.1.10). Catalysed by formate dehydrogenase (NADP+) beta subunit: HUE87_10880.
- 10-Formyltetrahydrofolate => 5,10-Methenyltetrahydrofolate. 5,10-Methenyltetrahydrofolate + H2O <=> 10-Formyltetrahydrofolate + H+ (R01655, EC 3.5.4.9). Catalysed by methylenetetrahydrofolate dehydrogenase (NADP+) / methenyltetrahydrofolate cyclohydrolase: folD (HUE87_06235).
- 5,10-Methenyltetrahydrofolate => 5,10-Methylenetetrahydrofolate. 5,10-Methylenetetrahydrofolate + NADP+ <=> 5,10-Methenyltetrahydrofolate + NADPH (R01220, EC 1.5.1.5). Catalysed by methylenetetrahydrofolate dehydrogenase (NADP+) / methenyltetrahydrofolate cyclohydrolase: folD.
- Acetate => Acetyl-CoA. ATP + Acetate + CoA <=> AMP + Diphosphate + Acetyl-CoA (R00235, EC 6.2.1.1). Catalysed by acetyl-CoA synthetase: acs (HUE87_09070), acsA (HUE87_11670).

## Compounds on the reference map, across all species
CO2; Pyruvate; Acetyl-CoA; 2-Oxoglutarate; Acetate; Oxaloacetate; Succinate; Glyoxylate; Formate; Phosphoenolpyruvate; Malonyl-CoA; Succinyl-CoA; Propanoyl-CoA; Tetrahydrofolate; Fumarate; 5,10-Methylenetetrahydrofolate; (S)-Malate; Citrate; 3-Oxopropanoate; Acetyl phosphate; Succinate semialdehyde; 10-Formyltetrahydrofolate; CO; HCO3-; Isocitrate; Acetoacetyl-CoA; cis-Aconitate; 5-Methyltetrahydrofolate; 5,10-Methenyltetrahydrofolate; (3S)-Citryl-CoA; (S)-Methylmalonyl-CoA; Crotonoyl-CoA; Propenoyl-CoA; 4-Hydroxybutanoic acid; (3S)-Citramalyl-CoA; 3-Hydroxypropanoate; (S)-3-Hydroxybutanoyl-CoA; (R)-Methylmalonyl-CoA; L-Malyl-CoA; 3-Hydroxypropionyl-CoA; L-erythro-3-Methylmalyl-CoA; 2-Methylfumaryl-CoA; 4-Hydroxybutyryl-CoA; 3-Methylfumaryl-CoA

## Modules complete in this genome
- Reductive citrate cycle (Arnon-Buchanan cycle) (M00173)
- Phosphate acetyltransferase-acetate kinase pathway, acetyl-CoA => acetate (M00579)

## Related pathways
- Carbon fixation by Calvin cycle
